L-histidine biosynthesis in Ruegeria marisrubri

Class: Amino-acid biosynthesis. Proteins placed by automatic annotation (unreviewed entries).

Sub-pathway: L-histidine from 5-phospho-alpha-D-ribose 1-diphosphate
Step 1 of 9: ATP phosphoribosyltransferase (EC 2.4.2.17). Genes: AVO45_12970 (A0A0X3TSI9)
  1-(5-phospho-beta-D-ribosyl)-ATP + diphosphate = 5-phospho-alpha-D-ribose 1-diphosphate + ATP [RHEA:18473]
Step 2 of 9: phosphoribosyl-ATP diphosphatase (EC 3.6.1.31). Genes: hisE (AVO45_10200, A0A0X3TM85)
  1-(5-phospho-beta-D-ribosyl)-ATP + H2O = 1-(5-phospho-beta-D-ribosyl)-5'-AMP + diphosphate + H(+) [RHEA:22828]
Step 3 of 9: phosphoribosyl-AMP cyclohydrolase (EC 3.5.4.19); phosphoribosyl-ATP diphosphatase (EC 3.6.1.31). Genes: hisI (AVO45_02635, A0A101CYU1)
  1-(5-phospho-beta-D-ribosyl)-5'-AMP + H2O = 1-(5-phospho-beta-D-ribosyl)-5-[(5-phospho-beta-D-ribosylamino)methylideneamino]imidazole-4-carboxamide [RHEA:20049]
  1-(5-phospho-beta-D-ribosyl)-ATP + H2O = 1-(5-phospho-beta-D-ribosyl)-5'-AMP + diphosphate + H(+) [RHEA:22828]
Step 4 of 9: 1-(5-phosphoribosyl)-5-[(5-phosphoribosylamino)methylideneamino]imidazole-4-carboxamide isomerase (EC 5.3.1.16). Genes: hisA (AVO45_10190, A0A0X3TMU7), hisA (AVO45_06815, A0A0X3TYH7)
  1-(5-phospho-beta-D-ribosyl)-5-[(5-phospho-beta-D-ribosylamino)methylideneamino]imidazole-4-carboxamide = 5-[(5-phospho-1-deoxy-D-ribulos-1-ylimino)methylamino]-1-(5-phospho-beta-D-ribosyl)imidazole-4-carboxamide [RHEA:15469]
Step 5 of 9: imidazole glycerol-phosphate synthase (EC 4.3.2.10). Genes: hisF (AVO45_10195, A0A0X3TM60)
  5-[(5-phospho-1-deoxy-D-ribulos-1-ylimino)methylamino]-1-(5-phospho-beta-D-ribosyl)imidazole-4-carboxamide + L-glutamine = D-erythro-1-(imidazol-4-yl)glycerol 3-phosphate + 5-amino-1-(5-phospho-beta-D-ribosyl)imidazole-4-carboxamide + L-glutamate + H(+) [RHEA:24793]
Step 5 of 9: imidazole glycerol-phosphate synthase (EC 4.3.2.10); glutaminase (EC 3.5.1.2). Genes: hisH (AVO45_10180, A0A0X3TM65)
  5-[(5-phospho-1-deoxy-D-ribulos-1-ylimino)methylamino]-1-(5-phospho-beta-D-ribosyl)imidazole-4-carboxamide + L-glutamine = D-erythro-1-(imidazol-4-yl)glycerol 3-phosphate + 5-amino-1-(5-phospho-beta-D-ribosyl)imidazole-4-carboxamide + L-glutamate + H(+) [RHEA:24793]
  L-glutamine + H2O = L-glutamate + NH4(+) [RHEA:15889]
Step 6 of 9: imidazoleglycerol-phosphate dehydratase (EC 4.2.1.19). Genes: hisB (AVO45_10175, A0A0X3TMA7)
  D-erythro-1-(imidazol-4-yl)glycerol 3-phosphate = 3-(imidazol-4-yl)-2-oxopropyl phosphate + H2O [RHEA:11040]
Step 7 of 9: histidinol-phosphate transaminase (EC 2.6.1.9). Genes: hisC (AVO45_15130, A0A0X3TCA3)
  L-histidinol phosphate + 2-oxoglutarate = 3-(imidazol-4-yl)-2-oxopropyl phosphate + L-glutamate [RHEA:23744]
Step 8 of 9: histidinol-phosphatase (EC 3.1.3.15). Genes: AVO45_10815 (A0A0X3TMV6)
  L-histidinol phosphate + H2O = L-histidinol + phosphate [RHEA:14465]
Step 9 of 9: histidinol dehydrogenase (EC 1.1.1.23). Genes: hisD (AVO45_13305, A0A0X3TKK6)
  L-histidinol + 2 NAD(+) + H2O = L-histidine + 2 NADH + 3 H(+) [RHEA:20641]
